MapMan bin: RNA processing > organelle machinery > RNA modification > C-to-U RNA editing > PPR-type RNA editing factor activities > RNA editing factor (OTP71)
Species: Eucalyptus grandis
Database: MapMan bin assignment (PLAZA 5.0)
Identifier: 16.11.3.3.4.27
Parent bin: RNA processing > organelle machinery > RNA modification > C-to-U RNA editing > PPR-type RNA editing factor activities

Genes assigned to this bin (1):
- Eucgr.K02532
